ATHB13 targets
Arabidopsis thaliana, PlantRegMap

Transcription factor gene: AT1G69780

Targets with a motif in open or footprinted chromatin (193):
AT4G14500, AT1G13448, AT3G07900, AT2G37130, GT72B1, AT5G06280, MIR163, TLP11, UBQ10, PUB43, AT5G01175, AT4G01020, CEP1, AT4G36500, PYK10, AT3G26480, AT1G72510, CCL, AT3G25590, G18F, AT1G14240, PFK7, AT3G10090, HOS3-1, RPT2a,
BDG1, AT1G23050, 2-Cys Prx B, AT2G23780, ATG12A, RCAR3, NET4B, AT1G10850, AT5G40690, HOL1, OFP15, AT5G18260, AT5G39020, AT4G20000, AT3G13672, AT3G53400, MT2A, XTH7, AT5G27340, AT4G39600, TBP2, LINC3, RLP30, NAC6, SAG13,
AGP2, SCPL11, UMAMIT47, AT2G42485, AT2G46150, AT1G32520, AT3G52050, AT2G03550, UMAMIT46, AT1G68440, OFP18, AT2G33360, AT5G03010, AT5G19740, AT5G49280, AT3G14067, Cand2, ASL1, CS26, AT1G01230, SNF7.1, AT2G33400, AT2G46360, AT4G26255, CAT3,
AT3G21610, PHB4, FRS9, XCT, IAGLU, GLU2, AT1G52000, AT3G17060, AT1G03982, PFK1, AT3G03000, ARD3, AT5G58920, AT4G35270, AT2G21830, AT1G57980, AT4G30260, AT3G46730, AT1G76280, AT1G53200, BAM3, MHX, UBC22, GSTU3, AT5G02350,
AT3G04140, AT2G42425, AT1G61795, E1 ALPHA, AT5G27330, AT5G54240, AT1G51402, AT1G26773, AT5G11600, AT2G21820, AT5G60370, AT4G14650, AT1G57770, scpl20, WLIM1, AT2G44380, HB-2, AT5G48290, AT5G23910, AT3G25600, AT5G07020, GL22, MEF3, AT5G10770, NAC3,
GSTZ2, PLDP1, sks18, AT2G32140, CARB, EHD1, AT5G61970, AT3G52040, AT1G75070, AT5G50760, PGR5, AT5G24313, AT2G16800, AT1G07650, AT2G43630, BGLU9, SBE2.1, BAG5, AT1G01260, NSH3, DGD2, FC2, ASP4, AT5G05180, AT1G52730,
CYP96A4, AT1G68620, VCS, AT1G33480, AT1G56020, AT5G45275, AT5G52490, AT1G60630, AT3G53402, HO2, AT1G74940, AT4G21630, AT2G22941, AT5G55140, ICK5, AT2G35170, TBL2, FOLK, NEK2, PIPK10, GDI2, AT4G21640, AT1G19190, DIN4, AT3G23690,
RNS1, AT1G49850, AT5G21280, AT3G45070, MAC5C, AT4G14490, BGLU25, AT5G14710, AT1G28580, AT5G41100, AT3G13650, ARF11, AT2G16790, NiaP, AT2G31560, AT5G65650, AT3G15115, AT1G27670
